A KEGG organism pathway
Organism: Mycobacterium paraintracellulare (Prokaryotes > Bacteria > Actinomycetota > Mycobacterium)
Derived from the reference map by orthology, which does not show that the pathway is active here.

## Reactions
D-Glucose 1-phosphate => dTDP-glucose. dTTP + D-Glucose 1-phosphate <=> Diphosphate + dTDP-glucose (R02328, EC 2.7.7.24). Catalysed by glucose-1-phosphate thymidylyltransferase: OCQ_48270.
dTDP-glucose => dTDP-4-oxo-6-deoxy-D-glucose. dTDP-glucose <=> dTDP-4-oxo-6-deoxy-D-glucose + H2O (R06513, EC 4.2.1.46). Catalysed by dTDP-glucose 4,6-dehydratase: OCQ_44090, OCQ_47530.

Name of this pathway: Acarbose and validamycin biosynthesis - Mycobacterium paraintracellulare
KEGG pathway mir00525
Class: Metabolism > Biosynthesis of other secondary metabolites
